Cell cycle organisation > DNA replication > initiation > CDC45-recruitment factor (MCM10)
Beta vulgaris, MapMan bin assignment (PLAZA 5.0)

Identifier: 13.2.2.3
Parent bin: Cell cycle organisation > DNA replication > initiation

Genes assigned to this bin (1):
- EL10Ac9g21386
